Lysosome Vesicle Biogenesis

Organism: Saccharomyces cerevisiae
Source: Reactome R-SCE-432720

Inferred computationally, by protein orthology, from the curated human pathway; names of forms and residue numbers follow that pathway's proteins.

Parent pathway: trans-Golgi Network Vesicle Budding

Steps:

Step 1: CLAT:AP1:CLVS bind PI(3,5)P2
CLAT:AP1:CLVS [trans-Golgi network membrane] + PI(3,5)P2 [lysosomal membrane] -> CLAT:AP1:CLVS:PI(3,5)P2 [clathrin-coated endocytic vesicle]
Where:
  CLAT:AP1:CLVS = complex of Ghost homologue of CLVS1,2, AP1 complex, 3xCLTC:3(CLTA,B)
  AP1 complex = complex of APL2(1-949), APL4, AP1M1,2, APS1
  AP1M1,2 = any of APM1(2-423), Homologues of AP1M2
  Homologues of AP1M2 = any of APM2, APM1(1-423)
  3xCLTC:3(CLTA,B) = complex of 3 CLTA,B, 3 CHC1(2-1675)
  CLTA,B = any of CLC1
  PI(3,5)P2 = 1-phosphatidyl-1D-myo-inositol 3,5-bisphosphate(5-)
  CLAT:AP1:CLVS:PI(3,5)P2 = complex of CLAT:AP1:CLVS, PI(3,5)P2
PMID: 19651769

Participating genes (7): APL2, APL4, APM1, APM2, APS1, CHC1, CLC1